A KEGG organism pathway
Organism: Eumetopias jubatus (Steller sea lion) (Eukaryotes > Animals > Mammals > Carnivora)
Genes are placed on KEGG's reference pathway by orthology. The organism may not use every step.

## Reactions
- 2-trans,6-trans-Farnesal => Farnesoic acid. 2-trans,6-trans-Farnesal + NAD+ + H2O <=> Farnesoic acid + NADH + H+ (R08146, EC 1.2.1.3). Catalysed by aldehyde dehydrogenase (NAD+): ALDH3A2 (114198199), ALDH16A1 (114199647), ALDH1B1 (114213574), 114217289, 114218492, 114219023, ALDH2 (114219083), 114224513.

Name of this pathway: Insect hormone biosynthesis - Eumetopias jubatus (Steller sea lion)
KEGG pathway eju00981
Class: Metabolism > Metabolism of terpenoids and polyketides
